TCA cycle, glyoxylate bypass in Aureimonas AU20

Genome GCF_001442755.1 (Alphaproteobacteria); 2 of 2 orthologous groups present.

- AceA, Isocitrate lyase (COG2224; EC 4.1.3.1): M673_RS18755 (WP_061978218.1, 430 aa)
  D-threo-isocitrate = glyoxylate + succinate
- AceB, Malate synthase (COG2225; EC 2.3.3.9): M673_RS05040 (WP_061974126.1, 726 aa)
  glyoxylate + acetyl-CoA + H2O = (S)-malate + CoA + H(+)
